L-homocysteine biosynthesis in Mucilaginibacter hurinus

Class: Amino-acid biosynthesis. Proteins placed by automatic annotation (unreviewed entries).

Sub-pathway: L-homocysteine from S-adenosyl-L-homocysteine
Step 1 of 1: adenosylhomocysteinase (EC 3.13.2.1). Genes: ahcY (DJ568_05875, A0A367GQ63)
  S-adenosyl-L-homocysteine + H2O = L-homocysteine + adenosine [RHEA:21708]
